Pathway: Phosphatidylinositol signaling system - Apis cerana (Asiatic honeybee)
KEGG pathway acer04070
Organism: Apis cerana (Asiatic honeybee) (Eukaryotes > Animals > Insects > Hymenoptera)
Genes are placed on KEGG's reference pathway by orthology. The organism may not use every step.
Class: Environmental Information Processing > Signal transduction

Reactions:
- 1D-myo-Inositol 3-phosphate => myo-Inositol. 1D-myo-Inositol 3-phosphate + H2O <=> myo-Inositol + Orthophosphate (R01187, EC 3.1.3.25). Catalysed by myo-inositol-1(or 4)-monophosphatase: 107996237, 107996240, 107996241, 107994219.
- myo-Inositol + CDP-diacylglycerol => 1-Phosphatidyl-D-myo-inositol. CDP-diacylglycerol + myo-Inositol <=> CMP + 1-Phosphatidyl-D-myo-inositol (R01802, EC 2.7.8.11). Catalysed by CDP-diacylglycerol--inositol 3-phosphatidyltransferase: Pis (107994903).
- 1-Phosphatidyl-D-myo-inositol => 1,2-Diacyl-sn-glycerol + Inositol 1-phosphate. 1-Phosphatidyl-D-myo-inositol + H2O <=> Inositol 1-phosphate + 1,2-Diacyl-sn-glycerol (R03332, EC 3.1.4.11). Catalysed by phosphatidylinositol phospholipase C, gamma-1: sl (108004149); phosphatidylinositol phospholipase C, beta: Plc21C (108001978), 108002373, 107995208; phosphatidylinositol phospholipase C, epsilon: 107999048.
- Inositol 1-phosphate => myo-Inositol. Inositol 1-phosphate + H2O <=> myo-Inositol + Orthophosphate (R01185, EC 3.1.3.25). Catalysed by myo-inositol-1(or 4)-monophosphatase: 107996237, 107996240, 107996241, 107994219.
- 1,2-Diacyl-sn-glycerol => Phosphatidate. ATP + 1,2-Diacyl-sn-glycerol <=> ADP + Phosphatidate (R02240, EC 2.7.1.107). Catalysed by diacylglycerol kinase (ATP): rdgA (107993487), Dgk (107994021), Dgkepsilon (108003373), 107995651, 108002196.
- Phosphatidate => CDP-diacylglycerol. CTP + Phosphatidate <=> Diphosphate + CDP-diacylglycerol (R01799, EC 2.7.7.41). Catalysed by phosphatidate cytidylyltransferase: Cds (108003754).
- 1-Phosphatidyl-D-myo-inositol => 1-Phosphatidyl-1D-myo-inositol 4-phosphate. ATP + 1-Phosphatidyl-D-myo-inositol <=> ADP + 1-Phosphatidyl-1D-myo-inositol 4-phosphate (R03361, EC 2.7.1.67). Catalysed by phosphatidylinositol 4-kinase A: Pi4KIIIalpha (108000943); phosphatidylinositol 4-kinase type 2: Pi4KIIalpha (108001126); phosphatidylinositol 4-kinase B: fwd (107995535).
- 1-Phosphatidyl-1D-myo-inositol 4-phosphate => 1-Phosphatidyl-D-myo-inositol 4,5-bisphosphate. ATP + 1-Phosphatidyl-1D-myo-inositol 4-phosphate <=> ADP + 1-Phosphatidyl-D-myo-inositol 4,5-bisphosphate (R03469, EC 2.7.1.68). Catalysed by 1-phosphatidylinositol-4-phosphate 5-kinase: PIP5K59B (107993542).
- 1-Phosphatidyl-D-myo-inositol 4,5-bisphosphate => D-myo-Inositol 1,4,5-trisphosphate + 1,2-Diacyl-sn-glycerol. 1-Phosphatidyl-D-myo-inositol 4,5-bisphosphate + H2O <=> D-myo-Inositol 1,4,5-trisphosphate + 1,2-Diacyl-sn-glycerol (R03435, EC 3.1.4.11). Catalysed by phosphatidylinositol phospholipase C, gamma-1: sl; phosphatidylinositol phospholipase C, beta: Plc21C, 108002373, 107995208; phosphatidylinositol phospholipase C, epsilon: 107999048.
- D-myo-Inositol 1,4,5-trisphosphate => 1D-myo-Inositol 1,4-bisphosphate. D-myo-Inositol 1,4,5-trisphosphate + H2O <=> 1D-myo-Inositol 1,4-bisphosphate + Orthophosphate (R03394, EC 3.1.3.56). Catalysed by inositol polyphosphate 5-phosphatase INPP5A: 5PtaseI (107996608).
- 1D-myo-Inositol 1,4-bisphosphate => myo-Inositol 4-phosphate. 1D-myo-Inositol 1,3,4-trisphosphate + H2O <=> D-myo-Inositol 3,4-bisphosphate + Orthophosphate (R03427, EC 3.1.3.57). Catalysed by inositol polyphosphate 1-phosphatase: Ipp (108002365).
- myo-Inositol 4-phosphate => myo-Inositol. myo-Inositol 4-phosphate + H2O <=> myo-Inositol + Orthophosphate (R01186, EC 3.1.3.25). Catalysed by myo-inositol-1(or 4)-monophosphatase: 107996237, 107996240, 107996241, 107994219.
- D-myo-Inositol 1,4,5-trisphosphate => 1D-myo-Inositol 1,3,4,5-tetrakisphosphate. ATP + D-myo-Inositol 1,4,5-trisphosphate <=> ADP + 1D-myo-Inositol 1,3,4,5-tetrakisphosphate (R03433, EC 2.7.1.127). Catalysed by 1D-myo-inositol-triphosphate 3-kinase: IP3K1 (108001749), 107995850.
- 1D-myo-Inositol 1,3,4,5-tetrakisphosphate => 1D-myo-Inositol 1,3,4-trisphosphate. 1D-myo-Inositol 1,3,4,5-tetrakisphosphate + H2O <=> 1D-myo-Inositol 1,3,4-trisphosphate + Orthophosphate (R03430, EC 3.1.3.56). Catalysed by inositol polyphosphate 5-phosphatase INPP5A: 5PtaseI.
- 1D-myo-Inositol 1,3,4-trisphosphate => D-myo-Inositol 3,4-bisphosphate. 1D-myo-Inositol 1,4-bisphosphate + H2O <=> myo-Inositol 4-phosphate + Orthophosphate (R03393, EC 3.1.3.57). Catalysed by inositol polyphosphate 1-phosphatase: Ipp.
- 1D-myo-Inositol 1,3,4-trisphosphate => 1D-myo-Inositol 1,3,4,6-tetrakisphosphate. ATP + 1D-myo-Inositol 1,3,4-trisphosphate <=> ADP + 1D-myo-Inositol 1,3,4,6-tetrakisphosphate (R03429, EC 2.7.1.159). Catalysed by inositol-1,3,4-trisphosphate 5/6-kinase / inositol-tetrakisphosphate 1-kinase: 107994503.
- 1D-myo-Inositol 1,3,4,6-tetrakisphosphate => 1D-myo-Inositol 1,3,4,5,6-pentakisphosphate. ATP + 1D-myo-Inositol 1,3,4,6-tetrakisphosphate <=> ADP + 1D-myo-Inositol 1,3,4,5,6-pentakisphosphate (R03478, EC 2.7.1.140). Catalysed by inositol-polyphosphate multikinase: Ipk2 (108002233).
- 1D-myo-Inositol 1,3,4,5,6-pentakisphosphate => Phytic acid. Phytic acid + ADP <=> 1D-myo-Inositol 1,3,4,5,6-pentakisphosphate + ATP (R05202, EC 2.7.1.158). Catalysed by inositol-pentakisphosphate 2-kinase: Ipk1 (107999585).
- Phytic acid => 1-Diphosinositol pentakisphosphate. ATP + Phytic acid <=> ADP + 1-Diphosinositol pentakisphosphate (R05799, EC 2.7.4.24). Catalysed by inositol-hexakisphosphate/diphosphoinositol-pentakisphosphate 1-kinase: l(1)G0196 (108003140).
- 1-Diphosinositol pentakisphosphate => 1D-myo-Inositol 1,5-bis(diphosphate) 2,3,4,6-tetrakisphosphate. ATP + 1-Diphosinositol pentakisphosphate <=> ADP + 1D-myo-Inositol 1,5-bis(diphosphate) 2,3,4,6-tetrakisphosphate (R10548, EC 2.7.4.21). Catalysed by inositol-hexakisphosphate 5-kinase: Ip6k (107997525).
- Phytic acid => 5-PP-InsP5. ATP + Phytic acid <=> ADP + 5-PP-InsP5 (R09087, EC 2.7.4.21). Catalysed by inositol-hexakisphosphate 5-kinase: Ip6k.
- 5-PP-InsP5 => 1D-myo-Inositol 1,5-bis(diphosphate) 2,3,4,6-tetrakisphosphate. ATP + 5-PP-InsP5 <=> ADP + 1D-myo-Inositol 1,5-bis(diphosphate) 2,3,4,6-tetrakisphosphate (R08964, EC 2.7.4.24). Catalysed by inositol-hexakisphosphate/diphosphoinositol-pentakisphosphate 1-kinase: l(1)G0196.
- 1D-myo-Inositol 1,3,4-trisphosphate => D-myo-Inositol 1,3-bisphosphate. 1D-myo-Inositol 1,3,4-trisphosphate + H2O <=> D-myo-Inositol 1,3-bisphosphate + Orthophosphate (R10950, EC 3.1.3.66). Catalysed by inositol polyphosphate-4-phosphatase: 107997456.
- 1D-myo-Inositol 1,3,4,5-tetrakisphosphate => 1D-myo-Inositol 1,3,4,5,6-pentakisphosphate. ATP + 1D-myo-Inositol 1,3,4,5-tetrakisphosphate <=> ADP + 1D-myo-Inositol 1,3,4,5,6-pentakisphosphate (R10953, EC 2.7.1.151). Catalysed by inositol-polyphosphate multikinase: Ipk2.
- D-myo-Inositol 1,4,5-trisphosphate => 1D-myo-Inositol 1,4,5,6-tetrakisphosphate. ATP + D-myo-Inositol 1,4,5-trisphosphate <=> ADP + 1D-myo-Inositol 1,4,5,6-tetrakisphosphate (R05800, EC 2.7.1.151). Catalysed by inositol-polyphosphate multikinase: Ipk2.
- 1D-myo-Inositol 1,4,5,6-tetrakisphosphate => 1D-myo-Inositol 1,3,4,5,6-pentakisphosphate. ATP + 1D-myo-Inositol 1,4,5,6-tetrakisphosphate <=> ADP + 1D-myo-Inositol 1,3,4,5,6-pentakisphosphate (R05801, EC 2.7.1.151). Catalysed by inositol-polyphosphate multikinase: Ipk2.
- 1-Phosphatidyl-D-myo-inositol 4,5-bisphosphate => 1-Phosphatidyl-1D-myo-inositol 4-phosphate. 1-Phosphatidyl-D-myo-inositol 4,5-bisphosphate + H2O <=> 1-Phosphatidyl-1D-myo-inositol 4-phosphate + Orthophosphate (R04404, EC 3.1.3.36). Catalysed by inositol polyphosphate 5-phosphatase INPP5B/F: Ocrl (107995520); inositol polyphosphate 5-phosphatase INPP5E: INPP5E (108000129); synaptojanin: Synj (108003655).
- 1-Phosphatidyl-1D-myo-inositol 4-phosphate => 1-Phosphatidyl-1D-myo-inositol 3,4-bisphosphate. ATP + 1-Phosphatidyl-1D-myo-inositol 4-phosphate <=> ADP + 1-Phosphatidyl-1D-myo-inositol 3,4-bisphosphate (R05795, EC 2.7.1.154). Catalysed by phosphatidylinositol-4-phosphate 3-kinase: Pi3K68D (107994957); phosphoinositide-3-kinase regulatory subunit alpha/beta/delta: Pi3K21B (107993600).
- 1-Phosphatidyl-1D-myo-inositol 3,4-bisphosphate => 1-Phosphatidyl-1D-myo-inositol 3-phosphate. D-myo-Inositol 3,4-bisphosphate + H2O <=> 1D-myo-Inositol 3-phosphate + Orthophosphate (R04372, EC 3.1.3.66). Catalysed by inositol polyphosphate-4-phosphatase: 107997456.
- 1-Phosphatidyl-1D-myo-inositol 3-phosphate => 1-Phosphatidyl-D-myo-inositol. 1-Phosphatidyl-1D-myo-inositol 3-phosphate + H2O <=> 1-Phosphatidyl-D-myo-inositol + Orthophosphate (R03363, EC 3.1.3.67). Catalysed by phosphatidylinositol-3,4,5-trisphosphate 3-phosphatase and dual-specificity protein phosphatase PTEN: Pten (107998634).
- 1-Phosphatidyl-D-myo-inositol => 1-Phosphatidyl-1D-myo-inositol 3-phosphate. ATP + 1-Phosphatidyl-D-myo-inositol <=> ADP + 1-Phosphatidyl-1D-myo-inositol 3-phosphate (R03362, EC 2.7.1.137, 2.7.1.154). Catalysed by phosphatidylinositol 3-kinase: Pi3K59F (108001460); phosphatidylinositol-4-phosphate 3-kinase: Pi3K68D; phosphoinositide-3-kinase regulatory subunit alpha/beta/delta: Pi3K21B.
- 1-Phosphatidyl-1D-myo-inositol 3-phosphate => 1-Phosphatidyl-1D-myo-inositol 3,5-bisphosphate. ATP + 1-Phosphatidyl-1D-myo-inositol 3-phosphate <=> ADP + 1-Phosphatidyl-1D-myo-inositol 3,5-bisphosphate (R05802, EC 2.7.1.150). Catalysed by 1-phosphatidylinositol-3-phosphate 5-kinase: fab1 (107999026).
- 1-Phosphatidyl-1D-myo-inositol 3,5-bisphosphate => 1-Phosphatidyl-1D-myo-inositol 5-phosphate. 1-Phosphatidyl-1D-myo-inositol 3,5-bisphosphate + H2O <=> 1-Phosphatidyl-1D-myo-inositol 5-phosphate + Orthophosphate (R10928, EC 3.1.3.95). Catalysed by myotubularin-related protein 1/2: 108002683, mtm (107997126); myotubularin-related protein 3/4: 108004156; myotubularin-related protein 6/7/8: Mtmr6 (107997137); myotubularin-related protein 14: EDTP (108002493).
- 1-Phosphatidyl-1D-myo-inositol 5-phosphate => 1-Phosphatidyl-D-myo-inositol 4,5-bisphosphate. ATP + 1-Phosphatidyl-1D-myo-inositol 5-phosphate <=> ADP + 1-Phosphatidyl-D-myo-inositol 4,5-bisphosphate (R05803, EC 2.7.1.149). Catalysed by 1-phosphatidylinositol-5-phosphate 4-kinase: PIP4K (107998750).
- 1-Phosphatidyl-D-myo-inositol 4,5-bisphosphate => Phosphatidylinositol-3,4,5-trisphosphate. ATP + 1-Phosphatidyl-D-myo-inositol 4,5-bisphosphate <=> ADP + Phosphatidylinositol-3,4,5-trisphosphate (R04545, EC 2.7.1.153). Catalysed by phosphatidylinositol-4,5-bisphosphate 3-kinase catalytic subunit alpha/beta/delta: Pi3K92E (107995362); phosphoinositide-3-kinase regulatory subunit alpha/beta/delta: Pi3K21B.
- Phosphatidylinositol-3,4,5-trisphosphate => 1-Phosphatidyl-D-myo-inositol 4,5-bisphosphate. Phosphatidylinositol-3,4,5-trisphosphate + H2O <=> 1-Phosphatidyl-D-myo-inositol 4,5-bisphosphate + Orthophosphate (R04513, EC 3.1.3.67). Catalysed by phosphatidylinositol-3,4,5-trisphosphate 3-phosphatase and dual-specificity protein phosphatase PTEN: Pten.
- 1-Phosphatidyl-D-myo-inositol 4,5-bisphosphate => 1-Phosphatidyl-1D-myo-inositol 5-phosphate. 1-Phosphatidyl-D-myo-inositol 4,5-bisphosphate + H2O <=> 1-Phosphatidyl-1D-myo-inositol 5-phosphate + Orthophosphate (R08981, EC 3.1.3.78). Catalysed by phosphatidylinositol-4,5-bisphosphate 4-phosphatase: 108001187.
- Phosphatidylinositol-3,4,5-trisphosphate => 1-Phosphatidyl-1D-myo-inositol 3,4-bisphosphate. Phosphatidylinositol-3,4,5-trisphosphate + H2O <=> 1-Phosphatidyl-1D-myo-inositol 3,4-bisphosphate + Orthophosphate (R09827, EC 3.1.3.36). Catalysed by inositol polyphosphate 5-phosphatase INPP5B/F: Ocrl; inositol polyphosphate 5-phosphatase INPP5E: INPP5E; synaptojanin: Synj.
- 1-Phosphatidyl-1D-myo-inositol 4-phosphate => 1,2-Diacyl-sn-glycerol + 1D-myo-Inositol 1,4-bisphosphate. 1-Phosphatidyl-1D-myo-inositol 4-phosphate + H2O <=> 1D-myo-Inositol 1,4-bisphosphate + 1,2-Diacyl-sn-glycerol (R10952, EC 3.1.4.11). Catalysed by phosphatidylinositol phospholipase C, gamma-1: sl; phosphatidylinositol phospholipase C, beta: Plc21C, 108002373, 107995208; phosphatidylinositol phospholipase C, epsilon: 107999048.
- 1-Phosphatidyl-1D-myo-inositol 4-phosphate => 1-Phosphatidyl-D-myo-inositol. 1-Phosphatidyl-1D-myo-inositol 4-phosphate + H2O <=> 1-Phosphatidyl-D-myo-inositol + Orthophosphate (R11680, EC 3.1.3.-). Catalysed by phosphatidylinositol 4-phosphatase: Sac1 (107993983); phosphatidylinositol 4-phosphatase: sp3 (107997993).
- 1-Phosphatidyl-D-myo-inositol => 1-Phosphatidyl-1D-myo-inositol 5-phosphate. ATP + 1-Phosphatidyl-D-myo-inositol <=> ADP + 1-Phosphatidyl-1D-myo-inositol 5-phosphate (R10951, EC 2.7.1.150). Catalysed by 1-phosphatidylinositol-3-phosphate 5-kinase: fab1.

Other genes on the map:
- 108001819: putative inositol monophosphatase 3 [K15759; EC 3.1.3.7]
- 107996814: inositol 1,4,5-trisphosphate receptor isoform X5 [K04958]
- 107994517: protein kinase C, brain isozyme-like isoform X1 [K02677; EC 2.7.11.13]
- Pkc53E (107995382): protein kinase C, brain isozyme isoform X1 [K02677; EC 2.7.11.13]
- 107998832: neo-calmodulin [K02183]
- 107998974: calmodulin [K02183]
- 108002325: calmodulin-like protein 4 [K02183]
